Protein glycosylation in Moesziomyces aphidis

Class: Protein modification. Proteins placed by automatic annotation (unreviewed entries).

Member: UDP-N-acetylglucosamine--dolichyl-phosphate N-acetylglucosaminephosphotransferase (EC 2.7.8.15). Genes: PaG_01475 (W3VRJ1)
  a di-trans,poly-cis-dolichyl phosphate + UDP-N-acetyl-alpha-D-glucosamine = an N-acetyl-alpha-D-glucosaminyl-diphospho-di-trans,poly-cis-dolichol + UMP [RHEA:13289]
Member: dolichyldiphosphatase (EC 3.6.1.43). Genes: PaG_01085 (W3VSY1)
  a di-trans,poly-cis-dolichyl diphosphate + H2O = a di-trans,poly-cis-dolichyl phosphate + phosphate + H(+) [RHEA:14385]
Member: dolichyl-phosphate-mannose--protein mannosyltransferase (EC 2.4.1.109). Genes: PaG_06253 (W3VG94)
  a di-trans,poly-cis-dolichyl beta-D-mannosyl phosphate + L-seryl-[protein] = 3-O-(alpha-D-mannosyl)-L-seryl-[protein] + a di-trans,poly-cis-dolichyl phosphate + H(+) [RHEA:17377]
  a di-trans,poly-cis-dolichyl beta-D-mannosyl phosphate + L-threonyl-[protein] = 3-O-(alpha-D-mannosyl)-L-threonyl-[protein] + a di-trans,poly-cis-dolichyl phosphate + H(+) [RHEA:53396]
Member: dolichyl-phosphate beta-D-mannosyltransferase (EC 2.4.1.83). Genes: PaG_06192 (W3VGL7)
  a di-trans,poly-cis-dolichyl phosphate + GDP-alpha-D-mannose = a di-trans,poly-cis-dolichyl beta-D-mannosyl phosphate + GDP [RHEA:21184]
Member: dolichyl-diphosphooligosaccharide--protein glycotransferase (EC 2.4.99.18). Genes: PaG_01242 (W3VS71)
  a di-trans,poly-cis-dolichyl diphosphooligosaccharide + L-asparaginyl-[protein] = N(4)-(oligosaccharide-(1->4)-N-acetyl-beta-D-glucosaminyl-(1->4)-N-acetyl-beta-D-glucosaminyl)-L-asparaginyl-[protein] + a di-trans,poly-cis-dolichyl diphosphate + H(+) [RHEA:22980]
Member: dolichyl-P-Man:Man5GlcNAc2-PP-dolichol alpha-1,3-mannosyltransferase (EC 2.4.1.258). Genes: PaG_06280 (W3VG52)
  an alpha-D-Man-(1->2)-alpha-D-Man-(1->2)-alpha-D-Man-(1->3)-[alpha-D-Man-(1->6)]-beta-D-Man-(1->4)-beta-D-GlcNAc-(1->4)-alpha-D-GlcNAc-diphospho-di-trans,poly-cis-dolichol + a di-trans,poly-cis-dolichyl beta-D-mannosyl phosphate = an alpha-D-Man-(1->2)-alpha-D-Man-(1->2)-alpha-D-Man-(1->3)-[alpha-D-Man-(1->3)-alpha-D-Man-(1->6)]-beta-D-Man-(1->4)-beta-D-GlcNAc-(1->4)-alpha-D-GlcNAc-diphospho-di-trans,poly-cis-dolichol + a di-trans,poly-cis-dolichyl phosphate + H(+) [RHEA:29527]
Member: dolichyl-P-Man:Man7GlcNAc2-PP-dolichol alpha-1,6-mannosyltransferase (EC 2.4.1.260). Genes: PaG_01883 (W3VPU6)
  an alpha-D-Man-(1->2)-alpha-D-Man-(1->2)-alpha-D-Man-(1->3)-[alpha-D-Man-(1->2)-alpha-D-Man-(1->3)-alpha-D-Man-(1->6)]-beta-D-Man-(1->4)-beta-D-GlcNAc-(1->4)-alpha-D-GlcNAc-diphospho-di-trans,poly-cis-dolichol + a di-trans,poly-cis-dolichyl beta-D-mannosyl phosphate = an alpha-D-Man-(1->2)-alpha-D-Man-(1->2)-alpha-D-Man-(1->3)-[alpha-D-Man-(1->2)-alpha-D-Man-(1->3)-[alpha-D-Man-(1->6)]-alpha-D-Man-(1->6)]-beta-D-Man-(1->4)-beta-D-GlcNAc-(1->4)-alpha-D-GlcNAc-diphospho-di-trans,poly-cis-dolichol + a di-trans,poly-cis-dolichyl phosphate + H(+) [RHEA:29535]
Member: dolichyl-P-Glc:Glc1Man9GlcNAc2-PP-dolichol alpha-1,3-glucosyltransferase (EC 2.4.1.265). Genes: PaG_02167 (W3VSS7)
  an alpha-D-Glc-(1->3)-alpha-D-Man-(1->2)-alpha-D-Man-(1->2)-alpha-D-Man-(1->3)-[alpha-D-Man-(1->2)-alpha-D-Man-(1->3)-[alpha-D-Man-(1->2)-alpha-D-Man-(1->6)]-alpha-D-Man-(1->6)]-beta-D-Man-(1->4)-beta-D-GlcNAc-(1->4)-alpha-D-GlcNAc-diphospho-di-trans,poly-cis-dolichol + a di-trans,poly-cis-dolichyl beta-D-glucosyl phosphate = an alpha-D-Glc-(1->3)-alpha-D-Glc-(1->3)-alpha-D-Man-(1->2)-alpha-D-Man-(1->2)-alpha-D-Man-(1->3)-[alpha-D-Man-(1->2)-alpha-D-Man-(1->3)-[alpha-D-Man-(1->2)-alpha-D-Man-(1->6)]-alpha-D-Man-(1->6)]-beta-D-Man-(1->4)-beta-D-GlcNAc-(1->4)-alpha-D-GlcNAc-diphospho-di-trans,poly-cis-dolichol + a di-trans,poly-cis-dolichyl phosphate + H(+) [RHEA:31307]
Member: ditrans,polycis-polyprenyl diphosphate synthase [(2E,6E)-farnesyl diphosphate specific] (EC 2.5.1.87). Genes: PaG_05461 (W3VG16)
  n isopentenyl diphosphate + (2E,6E)-farnesyl diphosphate = a di-trans,poly-cis-polyprenyl diphosphate + n diphosphate [RHEA:53008]
Member: dolichyl-phosphate-mannose--protein mannosyltransferase (EC 2.4.1.109). Genes: PaG_01122 (W3VRN5), PaG_00217 (W3VWK9)
  a di-trans,poly-cis-dolichyl beta-D-mannosyl phosphate + L-threonyl-[protein] = 3-O-(alpha-D-mannosyl)-L-threonyl-[protein] + a di-trans,poly-cis-dolichyl phosphate + H(+) [RHEA:53396]
  a di-trans,poly-cis-dolichyl beta-D-mannosyl phosphate + L-seryl-[protein] = 3-O-(alpha-D-mannosyl)-L-seryl-[protein] + a di-trans,poly-cis-dolichyl phosphate + H(+) [RHEA:17377]
Other members. Genes: PaG_05557 (W3VI12), PaG_04405 (W3VI81), PaG_04497 (W3VL26), PaG_02488 (W3VMH5), PaG_02835 (W3VNG3), PaG_00878 (W3VTM3), PaG_00109 (W3VV53)
